# Two-component system - Novosphingobium sp. PP1Y
KEGG pathway npp02020
Organism: Novosphingobium sp. PP1Y (Prokaryotes > Bacteria > Alphaproteobacteria > Novosphingobium)
Projected from a reference pathway through KEGG orthologs, so not all of it need apply to this organism.
Class: Environmental Information Processing > Signal transduction

Two-component signal transduction systems enable bacteria to sense, respond, and adapt to changes in their environment or in their intracellular state. Each two-component system consists of a sensor protein-histidine kinase (HK) and a response regulator (RR). In the prototypical two-component pathway, the sensor HK phosphorylates its own conserved His residue in response to a signal(s) in the environment. Subsequently, the phosphoryl group of HK is transferred onto a specific Asp residue on the RR. The activated RR can then effect changes in cellular physiology, often by regulating gene expression. Two-component pathways thus often enable cells to sense and respond to stimuli by inducing changes in transcription.

[Interactions and regulation (reference wiring, genes placed by orthology)]
  Key: -> activation, -| inhibition, => induced expression, =| repressed expression, --- binding, -+- dissociation, ..> indirect effect, -/- lost interaction, ... state change.
  Orthophosphate is linked to PP1Y_AT6967 [phoR] (relation type not given)
  PP1Y_AT6967 [phoR] -> PP1Y_AT7046 [phoB]/PP1Y_AT7076 [phoB] (phosphorylation)
  Potassium cation -> PP1Y_Lpl1705 [kdpD]
  PP1Y_Lpl1705 [kdpD] -> PP1Y_Lpl1718 [kdpE] (phosphorylation)
  PP1Y_AT34888 [glnD] -> PP1Y_AT35731 [glnB]/PP1Y_AT5550 [glnB]
  PP1Y_AT35731 [glnB]/PP1Y_AT5550 [glnB] -> PP1Y_AT26116 [glnL]
  PP1Y_AT26116 [glnL] -> PP1Y_AT26105 [glnG] (phosphorylation)
  PP1Y_AT26105 [glnG] => PP1Y_AT5538 [glnA]
  Nitrogen is linked to PP1Y_AT26116 [glnL] and PP1Y_AT26089 [ntrY] (relation type not given)
  PP1Y_AT26089 [ntrY] -> PP1Y_AT26077 [ntrX] (phosphorylation)
  PP1Y_AT28245 [chvG] -> PP1Y_AT28239 [chvI] (phosphorylation)
  the complex of PP1Y_AT18003 [cheA] + PP1Y_AT19641 [mcp] group (PP1Y_AT19641 [mcp], PP1Y_AT27020 [mcp], PP1Y_AT28874 [mcp], PP1Y_AT7624 [mcp], PP1Y_AT7705 [mcp]) + PP1Y_AT18044 [cheW] -> PP1Y_AT18037 [cheY]/PP1Y_Mpl847 [cheY]; PP1Y_AT17991 [cheB]/PP1Y_AT18026 [cheB]/PP1Y_Mpl2632 [cheBR] (phosphorylation)
  PP1Y_AT17991 [cheB]/PP1Y_AT18026 [cheB]/PP1Y_Mpl2632 [cheBR] -| PP1Y_AT19641 [mcp] group (demethylation)
  PP1Y_AT18018 [cheR]/PP1Y_Mpl2578 [cheR]/PP1Y_Mpl2632 [cheBR] -> PP1Y_AT19641 [mcp] group (methylation)
  PP1Y_AT35485 [divK] -| PP1Y_AT30850 [cckA] (indirect effect)
  PP1Y_AT30850 [cckA] -> PP1Y_AT18742 [chpT] (phosphorylation)
  PP1Y_AT18742 [chpT] -| PP1Y_AT30372 [cpdR] (phosphorylation)
  PP1Y_AT18742 [chpT] -> PP1Y_AT970 [ctrA] (phosphorylation)
  Oxygen is linked to PP1Y_AT24138 [fixL]/PP1Y_Mpl4909 [fixL] (relation type not given)
  PP1Y_AT24138 [fixL]/PP1Y_Mpl4909 [fixL] -> PP1Y_AT24133 [fixJ]/PP1Y_AT34546 [fixJ] (phosphorylation)
  PP1Y_AT17840 [regB] -> PP1Y_AT17833 [regA] (phosphorylation)
  PP1Y_AT17833 [regA] => PP1Y_AT17787 [CYC] group (PP1Y_AT17787 [CYC], PP1Y_AT3818 [CYC], PP1Y_AT4063 [CYC], PP1Y_AT5826 [CYC]); PP1Y_AT1286 [UQCRFS1]; PP1Y_AT1290 [CYTB]; PP1Y_AT1300 [CYC1]; PP1Y_AT1708 [ccoN]; PP1Y_AT1716 [ccoO]; PP1Y_AT1725 [ccoQ]; PP1Y_AT1728 [ccoP]; PP1Y_AT1814 [cydA]; PP1Y_AT1807 [cydB]
  PP1Y_AT34305 [flgM] -| PP1Y_AT34267 [fliA]

[Genes]
  PP1Y_AT6967: two-component system, OmpR family, phosphate regulon sensor histidine kinase PhoR [K07636; EC 2.7.13.3]
  PP1Y_AT7046: two-component system, OmpR family, phosphate regulon response regulator PhoB [K07657]
  PP1Y_AT7076: two-component system, OmpR family, phosphate regulon response regulator PhoB [K07657]
  PP1Y_Mpl2207: alkaline phosphatase [K01113; EC 3.1.3.1]
  PP1Y_AT7004: phosphate transport system substrate-binding protein [K02040]
  PP1Y_AT33493: peptidase S1C, Do [K04771; EC 3.4.21.107]
  PP1Y_AT22851: CzcC family heavy metal RND efflux outer membrane protein [K07796]
  PP1Y_AT22908: conserved hypothetical protein [K07810]
  PP1Y_AT22868: Cu(I)/Ag(I) efflux system membrane protein CusB [K07798]
  PP1Y_AT22882: Cu(I)/Ag(I) efflux system membrane protein CusA [K07787]
  PP1Y_AT21215: flagellin [K02406]
  PP1Y_AT34423: flagellin [K02406]
  PP1Y_AT34267: RNA polymerase sigma factor for flagellar operon FliA [K02405]
  PP1Y_AT34324: chemotaxis protein MotA [K02556]
  PP1Y_AT34399: chemotaxis protein MotA [K02556]
  PP1Y_Lpl1705: two-component system, OmpR family, sensor histidine kinase KdpD [K07646; EC 2.7.13.3]
  PP1Y_Lpl1718: two-component system, OmpR family, KDP operon response regulator KdpE [K07667]
  PP1Y_AT36804: cytochrome c oxidase subunit XV assembly protein [K02259; EC 1.17.99.9]
  PP1Y_AT36439: levansucrase [K00692; EC 2.4.1.10]
  PP1Y_AT33855: chromosomal replication initiator protein [K02313]
  PP1Y_Mpl1848: conserved hypothetical protein [K14205; EC 2.3.2.3]
  PP1Y_AT28245: periplasmic sensor signal transduction histidine kinase [K14980; EC 2.7.13.3]
  PP1Y_AT28239: two-component system, OmpR family, response regulator [K14981]
  PP1Y_AT27535: citrate lyase subunit beta [K01644; EC 4.1.3.34]
  PP1Y_AT8888: citrate lyase subunit beta [K01644; EC 4.1.3.34]
  PP1Y_Mpl5178: citrate lyase subunit beta [K01644; EC 4.1.3.34]
  PP1Y_AT37151: two-component system, LytT family, response regulator AlgR [K08083]
  PP1Y_AT10326: two component LuxR family transcriptional regulator [K07684]
  PP1Y_AT11879: two component LuxR family transcriptional regulator [K07684]
  PP1Y_AT29116: two-component system, NarL family, sensor kinase [K07675; EC 2.7.13.3]
  PP1Y_Mpl9658: type 1 pili subunit CsuA/B protein [K27078]
  PP1Y_Mpl9663: conserved hypothetical protein [K27078]
  PP1Y_Mpl9692: conserved hypothetical protein [K27078]
  PP1Y_Lpl1939: conserved hypothetical protein [K07346]
  PP1Y_Mpl9667: fimbrial chaperone protein [K07346]
  PP1Y_Lpl1920: conserved hypothetical protein [K07347]
  PP1Y_Mpl9672: outer membrane usher protein [K07347]
  PP1Y_AT26706: pilus subunit protein PilA [K02651]
  PP1Y_AT29579: hypothetical protein [K02651]
  PP1Y_AT29582: conserved hypothetical protein [K02651]
  PP1Y_Mpl5038: hypothetical protein [K02651]
  PP1Y_AT19195: pilus assembly protein CpaB [K02279]
  PP1Y_AT26693: pilus assembly protein CpaB [K02279]
  PP1Y_Mpl4951: pilus assembly protein CpaB [K02279]
  PP1Y_AT19184: pilus assembly protein CpaC [K02280]
  PP1Y_AT26685: pilus assembly protein CpaC [K02280]
  PP1Y_Mpl4960: pilus assembly protein CpaC [K02280]
  PP1Y_AT19166: pilus assembly protein CpaE [K02282]
  PP1Y_AT26636: pilus assembly protein CpaE [K02282]
  PP1Y_Mpl4968: pilus assembly protein CpaE [K02282]
  PP1Y_AT26625: pilus assembly protein CpaF [K02283; EC 7.4.2.8]
  PP1Y_AT27890: pilus assembly protein CpaF [K02283; EC 7.4.2.8]
  PP1Y_Mpl4983: pilus assembly protein CpaF [K02283; EC 7.4.2.8]
  PP1Y_AT19159: tight adherence protein B [K12510]
  PP1Y_AT26617: tight adherence protein B [K12510]
  PP1Y_Mpl4996: tight adherence protein B [K12510]
  PP1Y_AT19150: tight adherence protein C [K12511]
  PP1Y_AT26610: tight adherence protein C [K12511]
  PP1Y_Mpl5004: tight adherence protein C [K12511]
  PP1Y_Mpl5019: membrane-like protein [K27080]
  PP1Y_AT34888: [protein-PII] uridylyltransferase [K00990; EC 2.7.7.59]
  PP1Y_AT35731: P2-like signal transmitter protein GlnK [K04751]
  PP1Y_AT5550: nitrogen regulatory protein P-II 1 [K04751]
  PP1Y_AT26116: two-component system, NtrC family, nitrogen regulation sensor histidine kinase GlnL [K07708; EC 2.7.13.3]
  PP1Y_AT26105: two-component system, NtrC family, nitrogen regulation response regulator GlnG [K07712]
  PP1Y_AT5538: glutamine synthetase [K01915; EC 6.3.1.2]
  PP1Y_AT26089: periplasmic sensor signal transduction histidine kinase [K13598; EC 2.7.13.3]
  PP1Y_AT26077: two component, sigma54 specific, fis family transcriptional regulator [K13599]
  PP1Y_AT27433: acetyl-CoA C-acetyltransferase [K00626; EC 2.3.1.9]
  PP1Y_AT29734: acetyl-CoA C-acetyltransferase [K00626; EC 2.3.1.9]
  PP1Y_AT31387: acetyl-CoA C-acetyltransferase [K00626; EC 2.3.1.9]
  PP1Y_AT31984: acetyl-CoA C-acetyltransferase [K00626; EC 2.3.1.9]
  PP1Y_AT34615: RNA polymerase sigma-54 factor [K03092]
  PP1Y_AT18018: chemotaxis protein methyltransferase CheR [K00575; EC 2.1.1.80]
  PP1Y_Mpl2578: chemotaxis protein methyltransferase CheR [K00575; EC 2.1.1.80]
  PP1Y_Mpl2632: two-component system, chemotaxis family,response regulator CheB [K13924; EC 2.1.1.80, 3.1.1.61]
  PP1Y_AT19641: methyl-accepting chemotaxis protein [K03406]
  PP1Y_AT27020: methyl-accepting chemotaxis protein [K03406]
  PP1Y_AT28874: methyl-accepting chemotaxis protein [K03406]
  PP1Y_AT7624: methyl-accepting chemotaxis protein [K03406]
  PP1Y_AT7705: methyl-accepting chemotaxis sensory transducer [K03406]
  PP1Y_AT18044: purine-binding chemotaxis protein CheW [K03408]
  PP1Y_AT18003: two-component system, chemotaxis family, sensor kinase CheA [K03407; EC 2.7.13.3]
  PP1Y_AT18037: two-component system, chemotaxis family,response regulator CheY [K03413]
  PP1Y_Mpl847: two-component system, chemotaxis family,response regulator CheY [K03413]
  PP1Y_AT17991: two-component system, chemotaxis family,response regulator CheB [K03412; EC 3.1.1.61, 3.5.1.44]
  PP1Y_AT18026: two-component system, chemotaxis family,response regulator CheB [K03412; EC 3.1.1.61, 3.5.1.44]
  PP1Y_AT35485: two-component system, PleD family, response regulator DivK [K11443]
  PP1Y_AT30850: two-component response regulator [K13587; EC 2.7.13.3]
  PP1Y_AT18742: conserved hypothetical protein [K13588]
  PP1Y_AT970: DNA-binding response regulator CtrA [K13584]
  PP1Y_AT30372: response regulator receiver domain-containing protein [K13589]
  PP1Y_AT13096: TRAP dicarboxylate transporter-DctP subunit [K11688]
  PP1Y_Mpl11653: TRAP-type C4-dicarboxylate transport system,periplasmic component [K11688]
  PP1Y_AT13044: putative membrane protein (C4-dicarboxylate transport system, large permease component) [K11690]
  PP1Y_Mpl11607: TRAP dicarboxylate family transporter DctM subunit [K11690]
  PP1Y_AT24138: PAS/PAC sensor signal transduction histidine kinase (fragment) [K14986; EC 2.7.13.3]
  PP1Y_Mpl4909: two-component system, NtrC family,C4-dicarboxylate transport sensor histidine kinase DctB [K14986; EC 2.7.13.3]
  PP1Y_AT24133: two component LuxR family transcriptional regulator [K14987]
  PP1Y_AT34546: two component LuxR family transcriptional regulator [K14987]
  PP1Y_AT34430: two component system, response regulator FlrC [K10943]
  PP1Y_AT3237: transcriptional regulator(cAMP-binding) [K10914]
  PP1Y_AT34596: cyclic nucleotide-binding protein [K10914]
  PP1Y_AT30803: glutaminase [K01425; EC 3.5.1.2]
  PP1Y_AT17840: histidine kinase [K15011; EC 2.7.13.3]
  PP1Y_AT17833: response regulator receiver protein [K15012]
  PP1Y_AT1286: ubiquinol-cytochrome c reductase iron-sulfur subunit [K00411; EC 7.1.1.8]
  PP1Y_AT1290: ubiquinol-cytochrome c reductase cytochrome b subunit [K00412]
  PP1Y_AT1300: ubiquinol-cytochrome c reductase cytochrome c1 subunit [K00413]
  PP1Y_AT17787: cytochrome c [K08738]
  PP1Y_AT3818: cytochrome c [K08738]
  PP1Y_AT4063: cytochrome c [K08738]
  PP1Y_AT5826: cytochrome c [K08738]
  PP1Y_AT1708: cb-type cytochrome c oxidase subunit I [K00404; EC 7.1.1.9]
  PP1Y_AT1716: cb-type cytochrome c oxidase subunit II [K00405]
  PP1Y_AT1725: cb-type cytochrome c oxidase subunit IV [K00407]
  PP1Y_AT1728: cb-type cytochrome c oxidase subunit III [K00406]
  PP1Y_AT1814: cytochrome bd-I oxidase subunit I [K00425; EC 7.1.1.7]
  PP1Y_AT1807: cytochrome bd-I oxidase subunit II [K00426; EC 7.1.1.7]
  PP1Y_AT33375: type I secretion outer membrane protein, TolC [K12340]
  PP1Y_AT37190: outer membrane channel protein TolC [K12340]
  PP1Y_AT10321: polysaccharide export protein [K01991]
  PP1Y_AT21571: polysaccharide export protein [K01991]
  PP1Y_AT33298: conserved hypothetical protein [K01991]
  PP1Y_AT7814: periplasmic protein involved in polysaccharide export [K01991]
  PP1Y_Lpl773: polysaccharide export protein [K01991]
  PP1Y_AT20681: low molecular weight phosphotyrosine protein phosphatase [K25307; EC 3.1.3.48]
  PP1Y_AT4571: UDP-N-acetylglucosamine 2-epimerase [K01791; EC 5.1.3.14]
  PP1Y_AT4562: UDP-N-acetyl-D-mannosaminuronic acid dehydrogenase [K02472; EC 1.1.1.336]
  PP1Y_AT36325: cellulase [K01179; EC 3.2.1.4]
  PP1Y_Mpl2100: conserved hypothetical protein [K01179; EC 3.2.1.4]
  PP1Y_AT16398: transcriptional regulator, putative [K07165]
  PP1Y_AT36376: FecR-like transmembrane sensor [K07165]
  PP1Y_Lpl308: putative FecR [K07165]
  PP1Y_Mpl10727: hypothetical protein [K07165]
  PP1Y_Mpl10902: anti-FecI sigma factor, FecR [K07165]
  PP1Y_Mpl3969: transcriptional regulator [K07165]
  PP1Y_AT34305: putative uncharacterized protein [K02398]

[Compounds on the reference map, across all species]
Oxygen; Orthophosphate; L-Glutamate; D-Glucose; Manganese; Oxaloacetate; Zinc cation; Succinate; L-Aspartate; L-Glutamine; Copper; Nitrite; D-Glucose 6-phosphate; Fumarate; (S)-Malate; Citrate; Acetoacetate; CO; Potassium cation; Nitrate; Hydrogen; Nickel; Magnesium cation; Ubiquinone; Nitric oxide; L-Noradrenaline; Nitrogen; L-Adrenaline; Menaquinone; L-Fucose; Trimethylamine N-oxide; Bacitracin; Tetrathionate; (3R)-3-Hydroxydodecanoyl-[acyl-carrier protein]; 2-Demethylmenaquinone; Fe-enterobactin; Vancomycin; Lead; Polymyxin B; N-(3-(S)-Hydroxybutyryl)homoserine lactone; 3-Hydroxy-palmitic acid methyl ester; Ramoplanin A2; Colistin sulfate; Fe3+; AI-2; 3',5'-Cyclic diGMP; CAI-1; 12-Methyltetradecanoic acid; cis-11-Methyl-2-dodecenoic acid; AIP-1; CSP; AIP-2; AIP-3; AIP-4; AgrD1 peptide

[Related pathways]
  Oxidative phosphorylation; Peptidoglycan biosynthesis; Nitrogen metabolism; Bacterial chemotaxis; Flagellar assembly; Bacterial secretion system
